Pathway: Pentose phosphate pathway - Brachybacterium kimchii
KEGG pathway bki00030
Organism: Brachybacterium kimchii (Prokaryotes > Bacteria > Actinomycetota > Brachybacterium)
Derived from the reference map by orthology, which does not show that the pathway is active here.
Class: Metabolism > Carbohydrate metabolism

Pentose phosphate pathway, non-oxidative phase, fructose-6P => ribose-5P (module M00007, complete in this genome):
1) D-Fructose 6-phosphate + D-Glyceraldehyde 3-phosphate <=> D-Erythrose 4-phosphate + D-Xylulose 5-phosphate (R01067, EC 2.2.1.1). Catalysed by transketolase: tkt (M4486_05920).
2) D-Erythrose 4-phosphate + D-Fructose 6-phosphate <=> Sedoheptulose 7-phosphate + D-Glyceraldehyde 3-phosphate. Sedoheptulose 7-phosphate + D-Glyceraldehyde 3-phosphate <=> D-Erythrose 4-phosphate + D-Fructose 6-phosphate (R08575, EC 2.2.1.2). Catalysed by transaldolase: tal (M4486_05925).
3) Sedoheptulose 7-phosphate + D-Glyceraldehyde 3-phosphate <=> D-Ribose 5-phosphate + D-Xylulose 5-phosphate (R01641, EC 2.2.1.1). Catalysed by transketolase: tkt.
4) D-Xylulose 5-phosphate <=> D-Ribulose 5-phosphate. D-Ribulose 5-phosphate <=> D-Xylulose 5-phosphate (R01529, EC 5.1.3.1). Catalysed by ribulose-phosphate 3-epimerase: rpe (M4486_05470).
5) D-Ribulose 5-phosphate <=> D-Ribose 5-phosphate. D-Ribose 5-phosphate <=> D-Ribulose 5-phosphate (R01056, EC 5.3.1.6). Catalysed by ribose 5-phosphate isomerase B: M4486_07730, M4486_12040, M4486_14200.

Pentose phosphate pathway (Pentose phosphate cycle) (module M00004, partly present):
1) beta-D-Glucose 6-phosphate => D-Glucono-1,5-lactone 6-phosphate. beta-D-Glucose 6-phosphate + NADP+ <=> D-Glucono-1,5-lactone 6-phosphate + NADPH + H+ (R02736, EC 1.1.1.363, 1.1.1.49). Catalysed by glucose-6-phosphate 1-dehydrogenase: zwf (M4486_05930). Alternatively: beta-D-Glucose 6-phosphate + NAD+ <=> D-Glucono-1,5-lactone 6-phosphate + NADH + H+ (R10907, EC 1.1.1.363). Catalysed by glucose-6-phosphate 1-dehydrogenase: zwf.
2) D-Glucono-1,5-lactone 6-phosphate => 6-Phospho-D-gluconate. Reaction R02035. No gene is listed for this step.
3) 6-Phospho-D-gluconate => D-Ribulose 5-phosphate. 6-Phospho-D-gluconate + NADP+ <=> D-Ribulose 5-phosphate + CO2 + NADPH + H+ (R01528, EC 1.1.1.44). Catalysed by 6-phosphogluconate dehydrogenase: gndA (M4486_18700). Alternatively: 6-Phospho-D-gluconate + NAD+ <=> D-Ribulose 5-phosphate + CO2 + NADH + H+ (R10221, EC 1.1.1.343). Catalysed by 6-phosphogluconate dehydrogenase: gndA.
4) D-Ribulose 5-phosphate <=> D-Xylulose 5-phosphate. Reaction R01529 (rpe), as in step 4 of module M00007.
5) From the product of step 3: D-Ribulose 5-phosphate <=> D-Ribose 5-phosphate. Reaction R01056 (M4486_07730, M4486_12040, M4486_14200), as in step 5 of module M00007.
6) D-Ribose 5-phosphate + D-Xylulose 5-phosphate <=> Sedoheptulose 7-phosphate + D-Glyceraldehyde 3-phosphate. Reaction R01641 (tkt), as in step 3 of module M00007.
7) Sedoheptulose 7-phosphate + D-Glyceraldehyde 3-phosphate <=> D-Erythrose 4-phosphate + D-Fructose 6-phosphate. Reaction R08575 (tal), as in step 2 of module M00007.
8) D-Erythrose 4-phosphate + D-Xylulose 5-phosphate <=> D-Fructose 6-phosphate + D-Glyceraldehyde 3-phosphate. Reaction R01067 (tkt), as in step 1 of module M00007.
9) D-Fructose 6-phosphate <=> alpha-D-Glucose 6-phosphate. alpha-D-Glucose 6-phosphate <=> D-Fructose 6-phosphate (R13199, EC 5.3.1.9). Catalysed by glucose-6-phosphate isomerase: pgi (M4486_08085).
10) alpha-D-Glucose 6-phosphate <=> beta-D-Glucose 6-phosphate (R02739, EC 5.3.1.9). Catalysed by glucose-6-phosphate isomerase: pgi.

Formaldehyde assimilation, ribulose monophosphate pathway (module M00345, partly present):
1) D-Ribulose 5-phosphate + Formaldehyde <=> D-arabino-Hex-3-ulose 6-phosphate (R05338, EC 4.1.2.43). Catalysed by 3-hexulose-6-phosphate synthase: M4486_00580.
2) D-arabino-Hex-3-ulose 6-phosphate <=> D-Fructose 6-phosphate (R05339, EC 5.3.1.27). Catalysed by 6-phospho-3-hexuloisomerase: hxlB (M4486_00585).
3) D-Fructose 6-phosphate => D-Fructose 1,6-bisphosphate. Reaction R00756. No gene is listed for this step.
4) D-Fructose 1,6-bisphosphate <=> D-Glyceraldehyde 3-phosphate. D-Fructose 1,6-bisphosphate <=> Glycerone phosphate + D-Glyceraldehyde 3-phosphate (R01068, EC 4.1.2.13). Catalysed by fructose-bisphosphate aldolase, class II: fbaA (M4486_10140), M4486_16640, M4486_17065.

Further reactions:
2-Dehydro-3-deoxy-6-phospho-D-gluconate <=> D-Glyceraldehyde 3-phosphate + Pyruvate (R05605, EC 4.1.2.14). Catalysed by 2-dehydro-3-deoxyphosphogluconate aldolase / (4S)-4-hydroxy-2-oxoglutarate aldolase: M4486_15170.
D-Ribose 5-phosphate <=> 5-Phospho-alpha-D-ribose 1-diphosphate. ATP + D-Ribose 5-phosphate <=> AMP + 5-Phospho-alpha-D-ribose 1-diphosphate (R01049, EC 2.7.6.1). Catalysed by ribose-phosphate pyrophosphokinase: M4486_06995.
2-Dehydro-3-deoxy-D-gluconate => 2-Dehydro-3-deoxy-6-phospho-D-gluconate. ATP + 2-Dehydro-3-deoxy-D-gluconate <=> ADP + 2-Dehydro-3-deoxy-6-phospho-D-gluconate (R01541, EC 2.7.1.45). Catalysed by 2-dehydro-3-deoxygluconokinase: M4486_15175, M4486_16815.
D-Xylulose 5-phosphate => D-Glyceraldehyde 3-phosphate. D-Xylulose 5-phosphate + Orthophosphate <=> Acetyl phosphate + D-Glyceraldehyde 3-phosphate + H2O (R01621, EC 4.1.2.9). Catalysed by xylulose-5-phosphate/fructose-6-phosphate phosphoketolase: M4486_00945.
D-Fructose 6-phosphate <=> D-Fructose 1,6-bisphosphate. Diphosphate + D-Fructose 6-phosphate <=> Orthophosphate + D-Fructose 1,6-bisphosphate (R00764, EC 2.7.1.90). Catalysed by diphosphate-dependent phosphofructokinase: M4486_02260.
alpha-D-Glucose 6-phosphate <=> beta-D-Fructose 6-phosphate (R02740, EC 5.3.1.9). Catalysed by glucose-6-phosphate isomerase: pgi.
D-Gluconic acid => 6-Phospho-D-gluconate. ATP + D-Gluconic acid <=> ADP + 6-Phospho-D-gluconate (R01737, EC 2.7.1.12). Catalysed by gluconokinase: M4486_13625.
D-Glucono-1,5-lactone => D-Gluconic acid. D-Glucono-1,5-lactone + H2O <=> D-Gluconic acid (R01519, EC 3.1.1.17). Catalysed by gluconolactonase: M4486_12135.
D-Ribose <=> D-Ribose 5-phosphate. ATP + D-Ribose <=> ADP + D-Ribose 5-phosphate (R01051, EC 2.7.1.15). Catalysed by ribokinase: M4486_03145.
alpha-D-Ribose 1-phosphate <=> D-Ribose 5-phosphate (R01057, EC 5.4.2.2). Catalysed by phosphoglucomutase: pgm (M4486_10890).
2-Deoxy-D-ribose 5-phosphate <=> D-Glyceraldehyde 3-phosphate. 2-Deoxy-D-ribose 5-phosphate <=> D-Glyceraldehyde 3-phosphate + Acetaldehyde (R01066, EC 4.1.2.4). Catalysed by deoxyribose-phosphate aldolase: deoC (M4486_01355).
Deoxyribose <=> 2-Deoxy-D-ribose 5-phosphate. 2-Deoxy-D-ribose 5-phosphate + ADP <=> Deoxyribose + ATP (R02750, EC 2.7.1.15, 2.7.1.229). Catalysed by ribokinase: M4486_03145; deoxyribokinase: rbsK (M4486_00215).

Modules complete in this genome:
Glucuronate degradation, glucuronate => pyruvate + glyceraldehyde-3P (M00061)
PRPP biosynthesis, ribose-5P => PRPP (M00005)
Pentose phosphate pathway, non-oxidative phase, fructose-6P => ribose-5P (M00007)
